A KEGG organism pathway
Organism: Poriferisphaera corsica (Prokaryotes > Bacteria > Planctomycetota > Poriferisphaera)
The steps and any description are KEGG's general ones. This genome's genes are matched to them by orthology.

Reactions
- L-Aspartate => 4-Phospho-L-aspartate. ATP + L-Aspartate <=> ADP + 4-Phospho-L-aspartate (R00480, EC 2.7.2.4). Catalysed by aspartate kinase: yclM (KS4_24710).
- Sulfate => Adenylyl sulfate. ATP + Sulfate <=> Diphosphate + Adenylyl sulfate (R00529, EC 2.7.7.4). Catalysed by bifunctional enzyme CysN/CysC: cysNC (KS4_14380); sulfate adenylyltransferase subunit 2: cysD (KS4_14370).
- Pyruvate + L-Aspartate 4-semialdehyde => (2S,4S)-4-Hydroxy-2,3,4,5-tetrahydrodipicolinate. L-Aspartate 4-semialdehyde + Pyruvate <=> (2S,4S)-4-Hydroxy-2,3,4,5-tetrahydrodipicolinate + H2O (R10147, EC 4.3.3.7). Catalysed by 4-hydroxy-tetrahydrodipicolinate synthase: dapA_2 (KS4_05800).
- (2S,4S)-4-Hydroxy-2,3,4,5-tetrahydrodipicolinate => 2,3,4,5-Tetrahydrodipicolinate. 2,3,4,5-Tetrahydrodipicolinate + NAD+ + H2O <=> (2S,4S)-4-Hydroxy-2,3,4,5-tetrahydrodipicolinate + NADH + H+ (R04198, EC 1.17.1.8). Catalysed by 4-hydroxy-tetrahydrodipicolinate reductase: dapB (KS4_04390).
- (2S,4S)-4-Hydroxy-2,3,4,5-tetrahydrodipicolinate => 2,3,4,5-Tetrahydrodipicolinate. 2,3,4,5-Tetrahydrodipicolinate + NADP+ + H2O <=> (2S,4S)-4-Hydroxy-2,3,4,5-tetrahydrodipicolinate + NADPH + H+ (R04199, EC 1.17.1.8). Catalysed by 4-hydroxy-tetrahydrodipicolinate reductase: dapB.

Other genes on the map
- asd2 (KS4_11460): Aspartate-semialdehyde dehydrogenase 2 [K00133; EC 1.2.1.11]

This pathway is Monobactam biosynthesis - Poriferisphaera corsica.
KEGG pathway pcor00261
Class: Metabolism > Biosynthesis of other secondary metabolites

Monobactams are beta-lactam antibiotics containing a monocyclic beta-lactam nucleus, which is structurally different from penicillin and cephalosporin core structures with another fused ring. This diagram shows biosynthesis of nocardicin A, a naturally occurring monobactam, via the pentapeptide formed by condensation of L-4-hydroxyphenylglycine (L-pHPG), L-arginine and L-serine. Other naturally occurring monobactams are also shown but the biosynthetic pathway is not yet fully characterized. Sulfazecin and other 3-aminomonobactamic acid derivatives are derived from serine or threonine, and tabtoxinine-beta-lactam is a phytotoxin. Aztreonam, a synthetic monobactam originally isolated as SQ 26,180 from Chromobacterium violaceum, is the first clinically used monobactam.
